# Tyrosine metabolism - Trichlorobacter lovleyi
KEGG pathway glo00350
Organism: Trichlorobacter lovleyi (Prokaryotes > Bacteria > Thermodesulfobacteriota > Trichlorobacter)
Derived from the reference map by orthology, which does not show that the pathway is active here.
Class: Metabolism > Amino acid metabolism

[Reactions]
  L-Tyrosine <=> 3-(4-Hydroxyphenyl)pyruvate. L-Tyrosine + 2-Oxoglutarate <=> 3-(4-Hydroxyphenyl)pyruvate + L-Glutamate (R00734, EC 2.6.1.1, 2.6.1.9). Catalysed by aspartate aminotransferase: Glov_1768; histidinol-phosphate aminotransferase: Glov_0823, Glov_2405; aspartate aminotransferase: Glov_2600.
  Succinate semialdehyde => Succinate. Succinate semialdehyde + NAD+ + H2O <=> Succinate + NADH + H+ (R00713, EC 1.2.1.16). Catalysed by succinate-semialdehyde dehydrogenase / glutarate-semialdehyde dehydrogenase: Glov_1691, Glov_2774.
  Succinate semialdehyde => Succinate. Succinate semialdehyde + NADP+ + H2O <=> Succinate + NADPH + H+ (R00714, EC 1.2.1.16, 1.2.1.79). Catalysed by succinate-semialdehyde dehydrogenase / glutarate-semialdehyde dehydrogenase: Glov_1691, Glov_2774.
  3,4-Dihydroxyphenylethyleneglycol <=> 3,4-Dihydroxymandelaldehyde. 3,4-Dihydroxyphenylethyleneglycol + NAD+ <=> 3,4-Dihydroxymandelaldehyde + NADH + H+ (R04880, EC 1.1.1.1). Catalysed by acetaldehyde dehydrogenase / alcohol dehydrogenase: Glov_2874; alcohol dehydrogenase, propanol-preferring: Glov_3003.
